One subsystem of EMBL GEMs Actinopolyspora halophila DSM 43834, a genome-scale metabolic model of Actinopolyspora halophila DSM 43834: 12 reactions and 1 gene.
The model file names no subsystems; reactions are grouped by the subsystem or pathway that their identifiers have in BiGG, VMH, KEGG or MetaCyc, so a group may be only a fragment of its pathway.

1. Ketogluconate transport via diffusion  extracellular to periplasm
   2-Dehydro-D-gluconate [extracellular space] <=> 2-Dehydro-D-gluconate [periplasm]

2. DHCINM transport via diffusion  extracellular to periplasm
   3,4-Dihydroxy-trans-cinnamate [extracellular space] <=> 3,4-Dihydroxy-trans-cinnamate [periplasm]

3. Arsenate transporter (extracellular to periplasm)
   Arsenate [extracellular space] <=> Arsenate [periplasm]

4. Benzyl alcohol transport via diffusion (extraorganism to periplasm)
   Benzyl alcohol [periplasm] <=> Benzyl alcohol [extracellular space]

5. Benzoate transport via diffusion (extracellular to periplasm)
   Benzoate [extracellular space] <=> Benzoate [periplasm]

6. Catechol transport via diffusion  extracellular to periplasm
   Catechol [extracellular space] <=> Catechol [periplasm]

7. Fe-enterobactin transport via ton system (extracellular)
   Fe-enterobactin [extracellular space] + H+ [periplasm] => H+ [cytosol] + Fe-enterobactin [periplasm]

8. Ferulate transport via diffusion  extracellular to periplasm
   Ferulate [extracellular space] <=> Ferulate [periplasm]

9. Hexadecenoate transport via facilitated irreversible diffusion (extracellular to periplasm)
   Hexadecenoate (n-C16:1) [extracellular space] => Hexadecenoate (n-C16:1) [periplasm]

10. 4-hydroxyphenylacetate transport via diffusion (extracellular to periplasm)
   4-Hydroxyphenylacetate [extracellular space] <=> 4-Hydroxyphenylacetate [periplasm]
   Genes: WP_017976080.1

11. Protoheme transport irreversible out via diffusion (periplasm to extracellular)
   Protoheme [periplasm] => Protoheme [extracellular space]

12. T4HCINNM transport via diffusion  extracellular to periplasm
   Trans 4 Hydroxycinnamate [extracellular space] <=> Trans 4 Hydroxycinnamate [periplasm]

Subsystem: Transport, Outer Membrane